Organism: Arsenicitalea aurantiaca. Proteins placed by automatic annotation (unreviewed entries).

Sub-pathway: isocitrate from oxaloacetate
Step 1 of 2: citrate synthase (unknown stereospecificity) (EC 2.3.3.16); citrate (Si)-synthase (EC 2.3.3.1). Genes: gltA (EMQ25_06230, A0A433XF59)
  oxaloacetate + acetyl-CoA + H2O = citrate + CoA + H(+) [RHEA:16845]
Step 2 of 2: aconitate hydratase (EC 4.2.1.3); 2-methylisocitrate dehydratase (EC 4.2.1.99). Genes: acnA (EMQ25_11875, A0A433X7J4)
  citrate = D-threo-isocitrate [RHEA:10336]
  (2S,3R)-3-hydroxybutane-1,2,3-tricarboxylate = 2-methyl-cis-aconitate + H2O [RHEA:17941]

Sub-pathway: succinate from succinyl-CoA (ligase route)
Step 1 of 1: succinate--CoA ligase (ADP-forming) (EC 6.2.1.5); succinate--CoA ligase (GDP-forming) (EC 6.2.1.4). Genes: sucD (EMQ25_14400, A0A433X5I8)
  succinate + ATP + CoA = succinyl-CoA + ADP + phosphate [RHEA:17661]
  GTP + succinate + CoA = succinyl-CoA + GDP + phosphate [RHEA:22120]
Step 1 of 1: succinate--CoA ligase (ADP-forming) (EC 6.2.1.5); succinate--CoA ligase (GDP-forming) (EC 6.2.1.4); malate--CoA ligase (EC 6.2.1.9). Genes: sucC (EMQ25_14410, A0A433X5H1)
  succinate + ATP + CoA = succinyl-CoA + ADP + phosphate [RHEA:17661]
  GTP + succinate + CoA = succinyl-CoA + GDP + phosphate [RHEA:22120]
  (S)-malate + ATP + CoA = (S)-malyl-CoA + ADP + phosphate [RHEA:26193]

Sub-pathway: fumarate from succinate (eukaryal route)
Step 1 of 1: succinate dehydrogenase (EC 1.3.5.1). Genes: EMQ25_14440 (A0A433X5H8), EMQ25_14435 (A0A433X5J5)
  a quinone + succinate = fumarate + a quinol [RHEA:40523]

Sub-pathway: (S)-malate from fumarate
Step 1 of 1: fumarate hydratase (EC 4.2.1.2). Genes: fumC (EMQ25_14880, A0A433X5R8)
  (S)-malate = fumarate + H2O [RHEA:12460]

Not placed at a step:
Other members. Genes: sdhD (EMQ25_14445, A0A433X5G3)

Pathway: tricarboxylic acid cycle (carbohydrate metabolism) in Arsenicitalea aurantiaca.
